# RNA processing > RNA modification > tRNA maturation > tRNA thiolation CTU1-URM1 pathway

Organism: Glycine max
Source: MapMan bin assignment (MapMan store resource 533)

RNA processing > RNA modification > tRNA maturation > tRNA thiolation CTU1-URM1 pathway > mercaptopyruvate sulfurtransferase (MST/RDH) (2):
- LOC100796802 (thiosulfate/3-mercaptopyruvate sulfurtransferase 2)
- LOC100798053 (thiosulfate/3-mercaptopyruvate sulfurtransferase 1, mitochondrial)

RNA processing > RNA modification > tRNA maturation > tRNA thiolation CTU1-URM1 pathway > sulfur carrier protein (URM1) (2):
- LOC100306072 (ubiquitin related modifier)
- LOC100790551 (ubiquitin-related modifier 1 homolog 2)

RNA processing > RNA modification > tRNA maturation > tRNA thiolation CTU1-URM1 pathway > adenylyltransferase (CNX5) (3):
- glyma.14g020700
- LOC100801820 (adenylyltransferase and sulfurtransferase MOCS3-like)
- LOC100814736 (adenylyltransferase and sulfurtransferase MOCS3)

RNA processing > RNA modification > tRNA maturation > tRNA thiolation CTU1-URM1 pathway > CTU1-CTU2 tRNA thiouridylase complex (3):
- glyma.19g139200
- LOC100816096 (cytoplasmic tRNA 2-thiolation protein 1-like)
- LOC100804325 (cytoplasmic tRNA 2-thiolation protein 2)

Identifier: 16.2.4.13
Parent bin: RNA processing > RNA modification > tRNA maturation
Child terms with annotated genes: RNA processing > RNA modification > tRNA maturation > tRNA thiolation CTU1-URM1 pathway > mercaptopyruvate sulfurtransferase (MST/RDH) (2); RNA processing > RNA modification > tRNA maturation > tRNA thiolation CTU1-URM1 pathway > sulfur carrier protein (URM1) (2); RNA processing > RNA modification > tRNA maturation > tRNA thiolation CTU1-URM1 pathway > adenylyltransferase (CNX5) (3); RNA processing > RNA modification > tRNA maturation > tRNA thiolation CTU1-URM1 pathway > CTU1-CTU2 tRNA thiouridylase complex (3)
